# Multi-process regulation > RAM (Regulation of Ace2 and Morphogenesis) signalling > NDR-activator component (MOB1/2)

Organism: Saccharum spontaneum
Source: MapMan bin assignment (PLAZA 5.0)

Genes assigned to this bin (14):
- Sspon.01G0012100-1A
- Sspon.01G0012100-1P
- Sspon.01G0017460-2C
- Sspon.01G0012100-2C
- Sspon.06G0010610-4D
- Sspon.01G0017460-1A
- Sspon.06G0010610-1A
- Sspon.01G0042590-1B
- Sspon.06G0010610-3C
- Sspon.01G0042590-2D
- Sspon.01G0012100-2P
- Sspon.06G0010610-2B
- Sspon.01G0012100-3D
- Sspon.06G0010610-1P

Identifier: 27.12.2
Parent bin: Multi-process regulation > RAM (Regulation of Ace2 and Morphogenesis) signalling
